Organism: Eucalyptus grandis
Source: MapMan bin assignment (MapMan 3, Phytozome 201)

Genes assigned to this bin (1):
- LOC104436296 (4-hydroxy-3-methylbut-2-enyl diphosphate reductase, chloroplastic)

MapMan bin: secondary metabolism > isoprenoids > non-mevalonate pathway > HDR
Identifier: 16.1.1.7
Parent bin: secondary metabolism > isoprenoids > non-mevalonate pathway
